Carnitine metabolism in Martinezella jaguaris

Class: Amine and polyamine metabolism. Proteins placed by automatic annotation (unreviewed entries).

Member: carnitine 3-dehydrogenase (EC 1.1.1.108). Genes: CCGE525_28965 (A0A387FYI6)
  carnitine + NAD(+) = 3-dehydrocarnitine + NADH + H(+) [RHEA:19265]
